One subsystem of Gut microbiome atlas model msp_1662, a genome-scale metabolic model of unclassified Lachnospiraceae (metagenomic species pangenome msp_1662): 16 reactions.
The model file names no subsystems; reactions are grouped by the subsystem or pathway that their identifiers have in BiGG, VMH, KEGG or MetaCyc, so a group may be only a fragment of its pathway.

1. L-Glutamate:NADP+ oxidoreductase (deaminating), EC 1.4.1.3, 1.4.1.4
   NADPH + NH3 + 2-Oxoglutarate + H+ -> H2O + NADP + L-Glutamate  (cytosol)

2. L-Glutamate:ammonia ligase (ADP-forming), EC 6.3.1.2
   ATP + NH3 + L-Glutamate -> ADP + Phosphate + L-Glutamine + H+  (cytosol)

3. L-Glutamate:NADP+ oxidoreductase (transaminating), EC 1.4.1.13
   NADPH + 2-Oxoglutarate + L-Glutamine + H+ -> NADP + 2 L-Glutamate  (cytosol)

4. L-Glutamate 1-carboxy-lyase, EC 4.1.1.15, 4.1.1.19
   L-Glutamate + H+ -> CO2 + GABA  (cytosol)

5. 4-Aminobutanoate:2-oxoglutarate aminotransferase, EC 2.6.1.19
   2-Oxoglutarate + GABA <-> L-Glutamate + 4-Oxobutanoate  (cytosol)

6. L-Aspartate:2-oxoglutarate aminotransferase, EC 2.6.1.1
   2-Oxoglutarate + L-Aspartate <-> L-Glutamate + Oxaloacetate  (cytosol)

7. Succinate-semialdehyde:NAD+ oxidoreductase, EC 1.2.1.16, 1.2.1.24
   H2O + NAD + 4-Oxobutanoate -> NADH + Succinate + 2 H+  (cytosol)

8. Succinate-semialdehyde:NADP+ oxidoreductase, EC 1.2.1.16
   H2O + NADP + 4-Oxobutanoate -> NADPH + Succinate + 2 H+  (cytosol)

9. L-Glutamine amidohydrolase, EC 3.5.1.2, 3.5.1.38, 6.3.5.5
   H2O + L-Glutamine -> NH3 + L-Glutamate  (cytosol)

10. L-aspartate:L-glutamine amido-ligase (AMP-forming), EC 6.3.5.4
   H2O + ATP + L-Aspartate + L-Glutamine -> PPi + AMP + L-Glutamate + L-Asparagine  (cytosol)

11. L-Glutamine:D-fructose-6-phosphate aminotransferase (hexose, EC 2.6.1.16
   L-Glutamine + D-fructose-6-phosphate -> L-Glutamate + D-Glucosamine phosphate  (cytosol)

12. L-Aspartic acid:oxygen oxidoreductase (deaminating), EC 1.4.3.2, 1.4.3.16
   H2O + O2 + L-Aspartate -> NH3 + H2O2 + Oxaloacetate  (cytosol)

13. L-Alanine:glyoxylate aminotransferase, EC 2.6.1.44
   L-Alanine + Glyoxalate <-> Pyruvate + Glycine  (cytosol)

14. L-Aspartate racemase, EC 5.1.1.13
   L-Aspartate <-> D-Aspartate  (cytosol)

15. L-Citrulline:L-aspartate ligase (AMP-forming), EC 6.3.4.5
   ATP + L-Aspartate + Citrulline <-> PPi + AMP + L-Argininosuccinate  (cytosol)

16. N-(L-Argininosuccinate) arginie-lyase, EC 4.3.2.1
   L-Argininosuccinate -> L-Arginine + Fumarate  (cytosol)

Subsystem: Alanine, aspartate and glutamate metabolism